Proline biosynthesis in Listeria monocytogenes EGD-e

Genome GCF_000196035.1 (Bacilli); 3 of 4 orthologous groups present.

- ProB, Glutamate 5-kinase (COG0263; EC 2.7.2.11): lmo1260 (NP_464785.1, 276 aa)
- ProA, Gamma-glutamyl phosphate reductase (COG0014; EC 1.2.1.41): lmo1259 (NP_464784.1, 415 aa)
- ProC, Pyrroline-5-carboxylate reductase (COG0345; EC 1.5.1.2): lmo0396 (NP_463926.1, 266 aa), lmo1387 (NP_464912.1, 279 aa)
Not found in this genome: OCDMu (COG2423)
